Isomerases: intramolecular transferases (EC 5.4) in the metabolic network seed_Opt83333_1 of Escherichia coli (strain K12)

- chorismate hydroxymutase (rxn01258): chorismate <=> isochorismate [cytoplasm]. Genes: peg.593 or peg.2239. EC 5.4.4.2
- 2-Phospho-D-glycerate 2,3-phosphomutase (rxn01106): (2R)-2-phosphoglycerate <=> (2R)-3-phosphoglycerate [cytoplasm]. Genes: peg.741 or peg.3548 or peg.4303. EC 5.4.2.11, 5.4.2.12
- 2-deoxy-D-ribose 1-phosphate 1,5-phosphomutase (rxn01986): 2-deoxy-alpha-D-ribose 1-phosphate <=> 2-deoxy-D-ribose 5-phosphate [cytoplasm]. Genes: peg.4291. EC 5.4.2.7
- UDP-D-galactopyranose furanomutase (rxn00358): UDP-alpha-D-galactofuranose <=> UDP-alpha-D-galactose [cytoplasm]. Genes: peg.2012. EC 5.4.99.9
- Chorismate pyruvatemutase (rxn01256): chorismate => prephenate [cytoplasm]. Genes: peg.2566 and peg.2567. EC 5.4.99.5
- (R)-Methylmalonyl-CoA CoA-carbonylmutase (rxn00602): succinyl-CoA <=> (R)-methylmalonyl-CoA [cytoplasm]. Genes: peg.2868. EC 5.4.99.2
- D-Ribose 1,5-phosphomutase (rxn00778): alpha-D-ribose 1-phosphate + 2 H(+) <=> alpha-D-ribofuranose 5-phosphate [cytoplasm]. Genes: peg.4291. EC 5.4.2.7
- beta-D-Glucose 1-phosphate 1,6-phosphomutase (rxn01967): beta-D-glucose 6-phosphate <=> beta-D-glucose 1-phosphate [cytoplasm]. Genes: peg.1305. EC 5.4.2.6
- D-mannose 6-phosphate 1,6-phosphomutase (rxn01329): alpha-D-mannose 1-phosphate <=> alpha-D-mannose 6-phosphate [cytoplasm]. Genes: peg.2024. EC 5.4.2.8, 5.4.2.2
- D-Glucosamine 1-phosphate 1,6-phosphomutase (rxn01485): alpha-D-glucosamine 6-phosphate <=> alpha-D-glucosamine 1-phosphate [cytoplasm]. Genes: peg.3119. EC 5.4.2.10
- (S)-4-Amino-5-oxopentanoate 4,5-aminomutase (rxn01629): (S)-4-amino-5-oxopentanoate <=> 5-aminolevulinate [cytoplasm]. Genes: peg.155. EC 5.4.3.8
